Selenocompound metabolism - Denitrobacterium detoxificans
KEGG pathway ddt00450
Organism: Denitrobacterium detoxificans (Prokaryotes > Bacteria > Actinomycetota > Denitrobacterium)
The steps and any description are KEGG's general ones. This genome's genes are matched to them by orthology.
Class: Metabolism > Metabolism of other amino acids

## Reactions
  L-Selenocysteine => L-Alanine + Hydrogen selenide. L-Selenocysteine + Reduced acceptor <=> Hydrogen selenide + L-Alanine + Acceptor (R03599, EC 4.4.1.16). Catalysed by cysteine desulfurase / selenocysteine lyase: AAY81_09120.
  Hydrogen selenide => Selenophosphoric acid. ATP + Hydrogen selenide + H2O <=> AMP + Selenophosphoric acid + Orthophosphate (R03595, EC 2.7.9.3). Catalysed by selenide, water dikinase: AAY81_02495.
  L-Seryl-tRNA(Sec) + Selenophosphoric acid => L-Selenocysteinyl-tRNA(Sec). L-Seryl-tRNA(Sec) + Selenophosphoric acid <=> L-Selenocysteinyl-tRNA(Sec) + Orthophosphate (R08219, EC 2.9.1.1). Catalysed by L-seryl-tRNA(Ser) seleniumtransferase: AAY81_02455.
  L-Selenocystathionine => Selenohomocysteine. L-Selenocystathionine + H2O <=> Selenohomocysteine + Ammonia + Pyruvate (R04941, EC 4.4.1.13). Catalysed by cysteine-S-conjugate beta-lyase: AAY81_09235; cysteine-S-conjugate beta-lyase: AAY81_07395.
  Selenohomocysteine => L-Selenomethionine. Selenohomocysteine + 5-Methyltetrahydropteroyltri-L-glutamate <=> L-Selenomethionine + Tetrahydropteroyltri-L-glutamate (R09365, EC 2.1.1.13). Catalysed by 5-methyltetrahydrofolate--homocysteine methyltransferase: AAY81_02930.
  L-Selenomethionine => Selenomethionyl-tRNA(Met). ATP + L-Selenomethionine + tRNA(Met) <=> AMP + Diphosphate + Selenomethionyl-tRNA(Met) (R04773, EC 6.1.1.10). Catalysed by methionyl-tRNA synthetase: AAY81_06835, AAY81_02855.
  Selenate => Selenite. Selenite + H2O + Ferricytochrome c <=> Selenate + Ferrocytochrome c (R07229, EC 1.97.1.9). Catalysed by Tat-targeted selenate reductase subunit YnfE: AAY81_09820.
  Selenite => Hydrogen selenide. Hydrogen selenide + 3 NADP+ + 3 H2O <=> Selenite + 3 NADPH + 5 H+ (R03596, EC 1.8.1.9). Catalysed by thioredoxin reductase (NADPH): AAY81_04560.
  Methylselenic acid => Methaneselenol. 2 NADPH + 2 H+ + Methylselenic acid <=> 2 NADP+ + 2 H2O + Methaneselenol (R09372, EC 1.8.1.9). Catalysed by thioredoxin reductase (NADPH): AAY81_04560.
